A KEGG organism pathway
Organism: Paracoccus saliphilus (Prokaryotes > Bacteria > Alphaproteobacteria > Paracoccus)
Derived from the reference map by orthology, which does not show that the pathway is active here.

Reaction sequence 1
1) Uroporphyrinogen III => Precorrin 2. 2 S-Adenosyl-L-methionine + Uroporphyrinogen III <=> 2 S-Adenosyl-L-homocysteine + Precorrin 2 (R03194, EC 2.1.1.107). Catalysed by uroporphyrin-III C-methyltransferase: cobA (JHX88_17295).
2) Precorrin 2 => Precorrin 3A. S-Adenosyl-L-methionine + Precorrin 2 <=> S-Adenosyl-L-homocysteine + Precorrin 3A + H+ (R03948, EC 2.1.1.130). Catalysed by precorrin-2/cobalt-factor-2 C20-methyltransferase: JHX88_21365.
3) Precorrin 3A => Precorrin 3B. Precorrin 3A + Oxygen + NADH + H+ <=> Precorrin 3B + NAD+ + H2O (R05217, EC 1.14.13.83). Catalysed by precorrin-3B synthase: cobG (JHX88_21355).
4) Precorrin 3B => Precorrin 4. S-Adenosyl-L-methionine + Precorrin 3B <=> S-Adenosyl-L-homocysteine + Precorrin 4 (R05180, EC 2.1.1.131). Catalysed by precorrin-3B C17-methyltransferase / cobalt-factor III methyltransferase: cobJ (JHX88_21370).
5) Precorrin 4 => Precorrin 5. S-Adenosyl-L-methionine + Precorrin 4 <=> S-Adenosyl-L-homocysteine + Precorrin 5 (R05181, EC 2.1.1.133). Catalysed by precorrin-4/cobalt-precorrin-4 C11-methyltransferase: cobM (JHX88_21390).
6) Precorrin 5 => Precorrin 6X. Precorrin 6X + Acetate + S-Adenosyl-L-homocysteine <=> Precorrin 5 + S-Adenosyl-L-methionine + H2O (R05219, EC 2.1.1.152). Catalysed by precorrin-6A synthase: JHX88_21405.
7) Precorrin 6X => Precorrin 6Y. Precorrin 6Y + NADP+ <=> Precorrin 6X + NADPH + H+ (R05150, EC 1.3.1.54). Catalysed by precorrin-6A/cobalt-precorrin-6A reductase: JHX88_21375.
8) Precorrin 6Y => Precorrin 8X. 2 S-Adenosyl-L-methionine + Precorrin 6Y <=> 2 S-Adenosyl-L-homocysteine + Precorrin 8X + CO2 (R05149, EC 2.1.1.132). Catalysed by precorrin-6B C5,15-methyltransferase / cobalt-precorrin-6B C5,C15-methyltransferase: cbiE (JHX88_21380).
9) Precorrin 8X <=> Hydrogenobyrinate (R05177, EC 5.4.99.61). Catalysed by precorrin-8X/cobalt-precorrin-8 methylmutase: JHX88_21360.
10) Hydrogenobyrinate => Hydrogenobyrinate a,c diamide. Hydrogenobyrinate + 2 L-Glutamine + 2 ATP + 2 H2O <=> Hydrogenobyrinate a,c diamide + 2 Orthophosphate + 2 L-Glutamate + 2 ADP (R05224, EC 6.3.5.9). Catalysed by cobyrinic acid a,c-diamide synthase: JHX88_21395.
11) Hydrogenobyrinate a,c diamide => Cob(II)yrinate a,c diamide. Hydrogenobyrinate a,c diamide + Cobalt ion + ATP + H2O <=> Cob(II)yrinate a,c diamide + Orthophosphate + ADP + H+ (R05227, EC 6.6.1.2). Catalysed by cobaltochelatase CobN: cobN (JHX88_21350); cobaltochelatase CobS: cobS (JHX88_02855); cobaltochelatase CobT: cobT (JHX88_02860).

Reaction sequence 2
1) Cob(II)yrinate a,c diamide => Adenosyl cobyrinate a,c diamide. 2 ATP + 2 Cob(II)yrinate a,c diamide + [Reduced NADPH---hemoprotein reductase] <=> 2 Triphosphate + 2 Adenosyl cobyrinate a,c diamide + [Oxidized NADPH---hemoprotein reductase] (R12184, EC 2.5.1.17). Catalysed by cob(I)alamin adenosyltransferase: JHX88_18675; cob(I)alamin adenosyltransferase: cobO (JHX88_06770).
2) Adenosyl cobyrinate a,c diamide => Adenosyl cobyrinate hexaamide. Adenosyl cobyrinate a,c diamide + 4 L-Glutamine + 4 ATP + 4 H2O <=> Adenosyl cobyrinate hexaamide + 4 L-Glutamate + 4 Orthophosphate + 4 ADP (R05225, EC 6.3.5.10). Catalysed by adenosylcobyric acid synthase: JHX88_12790.
3) Adenosyl cobyrinate hexaamide => Adenosyl cobinamide. ATP + Adenosyl cobyrinate hexaamide + (R)-1-Aminopropan-2-ol <=> ADP + Orthophosphate + Adenosyl cobinamide (R07302, EC 6.3.1.10). Catalysed by cobalamin biosynthesis protein CobC: JHX88_02760; adenosylcobinamide-phosphate synthase: cobD (JHX88_06240).
4) Adenosyl cobinamide => Adenosyl cobinamide phosphate. Adenosyl cobinamide + ATP <=> Adenosyl cobinamide phosphate + ADP (R05221, EC 2.7.1.156). Catalysed by adenosylcobinamide kinase / adenosylcobinamide-phosphate guanylyltransferase: cobU (JHX88_04875). Alternatively: Adenosyl cobinamide + GTP <=> Adenosyl cobinamide phosphate + GDP (R06558, EC 2.7.1.156). Catalysed by adenosylcobinamide kinase / adenosylcobinamide-phosphate guanylyltransferase: cobU.
* Alternative to steps 3-4: Adenosyl cobyrinate hexaamide => Adenosyl cobinamide phosphate. Adenosyl cobyrinate hexaamide + D-1-Aminopropan-2-ol O-phosphate + ATP <=> Adenosyl cobinamide phosphate + ADP + Orthophosphate (R06529, EC 6.3.1.10). Catalysed by cobalamin biosynthesis protein CobC: JHX88_02760; adenosylcobinamide-phosphate synthase: cobD.
5) Adenosyl cobinamide phosphate => Adenosine-GDP-cobinamide. Adenosyl cobinamide phosphate + GTP <=> Adenosine-GDP-cobinamide + Diphosphate (R05222, EC 2.7.7.62). Catalysed by adenosylcobinamide kinase / adenosylcobinamide-phosphate guanylyltransferase: cobU.
6) New starting compound: Dimethylbenzimidazole => N1-(5-Phospho-alpha-D-ribosyl)-5,6-dimethylbenzimidazole. Nicotinate D-ribonucleotide + Dimethylbenzimidazole <=> Nicotinate + N1-(5-Phospho-alpha-D-ribosyl)-5,6-dimethylbenzimidazole + H+ (R04148, EC 2.4.2.21). Catalysed by nicotinate-nucleotide--dimethylbenzimidazole phosphoribosyltransferase: cobT (JHX88_04880).
7) N1-(5-Phospho-alpha-D-ribosyl)-5,6-dimethylbenzimidazole => alpha-Ribazole. N1-(5-Phospho-alpha-D-ribosyl)-5,6-dimethylbenzimidazole + H2O <=> alpha-Ribazole + Orthophosphate (R04594, EC 3.1.3.73). Catalysed by alpha-ribazole phosphatase: JHX88_06245.
8) Adenosine-GDP-cobinamide + alpha-Ribazole => Cobamide coenzyme. Cobamide coenzyme + GMP <=> Adenosine-GDP-cobinamide + alpha-Ribazole (R05223, EC 2.7.8.26). Catalysed by adenosylcobinamide-GDP ribazoletransferase: cobS (JHX88_04885).

Reaction sequence 3 (genes listed for only part of it)
1) Uroporphyrinogen III => Precorrin 2. Reaction R03194 (cobA), as in step 1 of reaction sequence 1.
2) Precorrin 2 => Sirohydrochlorin. Reaction R03947. No gene is listed for this step.
3) Sirohydrochlorin => Cobalt-sirohydrochlorin. Reaction R05807. No gene is listed for this step.
4) Cobalt-sirohydrochlorin => Cobalt-factor III. Cobalt-sirohydrochlorin + S-Adenosyl-L-methionine <=> Cobalt-factor III + S-Adenosyl-L-homocysteine (R05808, EC 2.1.1.151). Catalysed by precorrin-2/cobalt-factor-2 C20-methyltransferase: JHX88_21365.
5) Cobalt-factor III => Cobalt-precorrin 4. S-Adenosyl-L-methionine + Cobalt-factor III + Reduced acceptor <=> S-Adenosyl-L-homocysteine + Cobalt-precorrin 4 + Acceptor (R11580, EC 2.1.1.272). Catalysed by precorrin-3B C17-methyltransferase / cobalt-factor III methyltransferase: cobJ.
6) Cobalt-precorrin 4 => Cobalt-precorrin 5A. Cobalt-precorrin 4 + S-Adenosyl-L-methionine <=> Cobalt-precorrin 5A + S-Adenosyl-L-homocysteine (R05810, EC 2.1.1.271). Catalysed by precorrin-4/cobalt-precorrin-4 C11-methyltransferase: cobM.
7) Cobalt-precorrin 5A => Cobalt-precorrin 5B. Cobalt-precorrin 5A + H2O <=> Cobalt-precorrin 5B + Acetaldehyde (R07772, EC 3.7.1.12). Catalysed by cobalt-precorrin 5A hydrolase: JHX88_21385.
8) Cobalt-precorrin 5B => Cobalt-precorrin 6. Reaction R07773. No gene is listed for this step.
9) Cobalt-precorrin 6 => Cobalt-dihydro-precorrin 6. Cobalt-precorrin 6 + NADH + H+ <=> Cobalt-dihydro-precorrin 6 + NAD+ (R05812, EC 1.3.1.106). Catalysed by precorrin-6A/cobalt-precorrin-6A reductase: JHX88_21375.
10) Cobalt-dihydro-precorrin 6 => Cobalt-precorrin 7. Cobalt-dihydro-precorrin 6 + S-Adenosyl-L-methionine <=> Cobalt-precorrin 7 + S-Adenosyl-L-homocysteine + CO2 (R07774, EC 2.1.1.196). Catalysed by precorrin-6B C5,15-methyltransferase / cobalt-precorrin-6B C5,C15-methyltransferase: cbiE.
11) Cobalt-precorrin 7 => Cobalt-precorrin 8. Cobalt-precorrin 7 + S-Adenosyl-L-methionine <=> Cobalt-precorrin 8 + S-Adenosyl-L-homocysteine (R07775, EC 2.1.1.289). Catalysed by precorrin-6B C5,15-methyltransferase / cobalt-precorrin-6B C5,C15-methyltransferase: cbiE.
12) Cobalt-precorrin 8 <=> Cobyrinate (R05814, EC 5.4.99.60). Catalysed by precorrin-8X/cobalt-precorrin-8 methylmutase: JHX88_21360.
13) Cobyrinate => Cob(II)yrinate a,c diamide. Cobyrinate + 2 L-Glutamine + 2 ATP + 2 H2O <=> Cob(II)yrinate a,c diamide + 2 L-Glutamate + 2 ADP + 2 Orthophosphate (R05815, EC 6.3.5.11). Catalysed by cobyrinic acid a,c-diamide synthase: JHX88_21395.

Reaction sequence 4 (genes listed for only part of it)
1) L-Glutamate => L-Glutamyl-tRNA(Glu). tRNA(Glu) + L-Glutamate + ATP <=> L-Glutamyl-tRNA(Glu) + Diphosphate + AMP (R05578, EC 6.1.1.17). Catalysed by glutamyl-tRNA synthetase: JHX88_12650, JHX88_19190.
2) L-Glutamyl-tRNA(Glu) => (S)-4-Amino-5-oxopentanoate. Reaction R04109. No gene is listed for this step.
3) (S)-4-Amino-5-oxopentanoate => 5-Aminolevulinate. 5-Aminolevulinate <=> (S)-4-Amino-5-oxopentanoate (R02272, EC 5.4.3.8). Catalysed by glutamate-1-semialdehyde 2,1-aminomutase: JHX88_10595.
4) 5-Aminolevulinate => Porphobilinogen. 2 5-Aminolevulinate <=> Porphobilinogen + 2 H2O (R00036, EC 4.2.1.24). Catalysed by porphobilinogen synthase: hemB (JHX88_07705).
5) Porphobilinogen => Hydroxymethylbilane. 4 Porphobilinogen + H2O <=> Hydroxymethylbilane + 4 Ammonia (R00084, EC 2.5.1.61). Catalysed by hydroxymethylbilane synthase: hemC (JHX88_08460).
6) Hydroxymethylbilane => Uroporphyrinogen III. Hydroxymethylbilane <=> Uroporphyrinogen III + H2O (R03165, EC 4.2.1.75). Catalysed by uroporphyrinogen-III synthase: JHX88_16350.
7) Uroporphyrinogen III => Coproporphyrinogen III. Uroporphyrinogen III <=> Coproporphyrinogen III + 4 CO2 (R03197, EC 4.1.1.37). Catalysed by uroporphyrinogen decarboxylase: JHX88_08455.
8) Coproporphyrinogen III => Protoporphyrinogen IX. Coproporphyrinogen III + Oxygen <=> Protoporphyrinogen IX + 2 CO2 + 2 H2O (R03220, EC 1.3.3.3). Catalysed by coproporphyrinogen III oxidase: hemF (JHX88_07780).
9) Protoporphyrinogen IX => Protoporphyrin. Protoporphyrinogen IX + 3 Acceptor <=> Protoporphyrin + 3 Reduced acceptor (R12605, EC 1.3.99.-). Catalysed by protoporphyrinogen IX oxidase: JHX88_20810.
10) Protoporphyrin => Heme. Protoporphyrin + Fe2+ <=> Heme + 2 H+ (R00310, EC 4.98.1.1). Catalysed by protoporphyrin/coproporphyrin ferrochelatase: JHX88_08190.

Further reactions
* Coproporphyrin III => Fe-coproporphyrin III. Fe-coproporphyrin III + 2 H+ <=> Coproporphyrin III + Fe2+ (R11329, EC 4.99.1.9). Catalysed by protoporphyrin/coproporphyrin ferrochelatase: JHX88_08190.
* Glycine => 5-Aminolevulinate. Succinyl-CoA + Glycine <=> 5-Aminolevulinate + CoA + CO2 (R00830, EC 2.3.1.37). Catalysed by 5-aminolevulinate synthase: hemA (JHX88_12380).
* Cob(I)yrinate a,c diamide => Adenosyl cobyrinate a,c diamide. Cob(I)yrinate a,c diamide + ATP <=> Adenosyl cobyrinate a,c diamide + Triphosphate (R05220, EC 2.5.1.17). Catalysed by cob(I)alamin adenosyltransferase: JHX88_18675; cob(I)alamin adenosyltransferase: cobO.
* Uroporphyrinogen I => Coproporphyrinogen I. Uroporphyrinogen I <=> Coproporphyrinogen I + 4 CO2 (R04972, EC 4.1.1.37). Catalysed by uroporphyrinogen decarboxylase: JHX88_08455.
* Fe2+ => Fe3+. Oxygen + 4 Fe2+ + 4 H+ <=> 4 Fe3+ + 2 H2O (R00078, EC 1.16.3.1). Catalysed by bacterioferritin: bfr (JHX88_14190).
* Heme => Heme O. Heme + H2O + trans,trans-Farnesyl diphosphate <=> Heme O + Diphosphate (R07411, EC 2.5.1.141). Catalysed by heme o synthase: JHX88_16640.
* Heme O => Heme A. Heme O + H2O + 2 Acceptor <=> Heme A + 2 Reduced acceptor (R07412, EC 1.17.99.9). Catalysed by heme a synthase: JHX88_09325.
* Cob(I)alamin => Cobamide coenzyme. ATP + Cob(I)alamin <=> Triphosphate + Cobamide coenzyme (R01492, EC 2.5.1.17). Catalysed by cob(I)alamin adenosyltransferase: JHX88_18675; cob(I)alamin adenosyltransferase: cobO.
* Cobinamide => Adenosyl cobinamide. ATP + Cobinamide <=> Triphosphate + Adenosyl cobinamide (R07268, EC 2.5.1.17). Catalysed by cob(I)alamin adenosyltransferase: JHX88_18675; cob(I)alamin adenosyltransferase: cobO.

This pathway is Porphyrin metabolism - Paracoccus saliphilus.
KEGG pathway psap00860
Class: Metabolism > Metabolism of cofactors and vitamins

Modules complete in this genome
* Cobalamin biosynthesis, cobyrinate a,c-diamide => cobalamin (M00122)
* Cobalamin biosynthesis, aerobic, uroporphyrinogen III => precorrin 2 => cobyrinate a,c-diamide (M00925)
